A KEGG organism pathway
Organism: Christensenella minuta (Prokaryotes > Bacteria > Clostridia > Christensenella)
Projected from a reference pathway through KEGG orthologs, so not all of it need apply to this organism.

Reactions
  myo-Inositol <=> 2,4,6/3,5-Pentahydroxycyclohexanone. myo-Inositol + NAD+ <=> 2,4,6/3,5-Pentahydroxycyclohexanone + NADH + H+ (R01183, EC 1.1.1.18). Catalysed by myo-inositol 2-dehydrogenase / D-chiro-inositol 1-dehydrogenase: B1H56_03035.
  2,4,6/3,5-Pentahydroxycyclohexanone <=> 3D-3,5/4-Trihydroxycyclohexane-1,2-dione. 2,4,6/3,5-Pentahydroxycyclohexanone <=> 3D-3,5/4-Trihydroxycyclohexane-1,2-dione + H2O (R02782, EC 4.2.1.44). Catalysed by inosose dehydratase: B1H56_01160, B1H56_13265.
  Glycerone phosphate => D-Glyceraldehyde 3-phosphate. D-Glyceraldehyde 3-phosphate <=> Glycerone phosphate (R01015, EC 5.3.1.1). Catalysed by triosephosphate isomerase (TIM): B1H56_08040, B1H56_14070.
  1D-chiro-Inositol <=> 1-Keto-D-chiro-inositol. 1D-chiro-Inositol + NAD+ <=> 1-Keto-D-chiro-inositol + NADH + H+ (R09951, EC 1.1.1.369). Catalysed by myo-inositol 2-dehydrogenase / D-chiro-inositol 1-dehydrogenase: B1H56_03035.
  scyllo-Inositol <=> 2,4,6/3,5-Pentahydroxycyclohexanone. scyllo-Inositol + NADP+ <=> 2,4,6/3,5-Pentahydroxycyclohexanone + NADPH + H+ (R09954, EC 1.1.1.-). Catalysed by scyllo-inositol 2-dehydrogenase (NADP+): B1H56_11830.

The pathway described above: Inositol phosphate metabolism - Christensenella minuta
KEGG pathway cmiu00562
Class: Metabolism > Carbohydrate metabolism
